One subsystem of Gut microbiome atlas model msp_1215, a genome-scale metabolic model of unclassified Porphyromonas (metagenomic species pangenome msp_1215): 11 reactions.
The model file names no subsystems; reactions are grouped by the subsystem or pathway that their identifiers have in BiGG, VMH, KEGG or MetaCyc, so a group may be only a fragment of its pathway.

1. ATP:4-amino-5-hydroxymethyl-2-methylpyrimidine 5-phosphotransferase, EC 2.7.1.49
   ATP + Toxopyrimidine → ADP + 4-Amino-5-phosphomethyl-2-methylpyrimidine  (cytosol)

2. ATP:4-amino-2-methyl-5-phosphomethylpyrimidine phosphotransferase, EC 2.7.4.7
   ATP + 4-Amino-5-phosphomethyl-2-methylpyrimidine ⇌ ADP + 4-Amino-2-methyl-5-diphosphomethylpyrimidine  (cytosol)

3. 2-Methyl-4-amino-5-hydroxymethylpyrimidine-diphosphate:4-methyl-5-, EC 2.5.1.3
   H+ + 4-Methyl-5--2-phosphoethyl-thiazole + 4-Amino-2-methyl-5-diphosphomethylpyrimidine ⇌ PPi + Thiamine phosphate  (cytosol)

4. ATP:thiamin-phosphate phosphotransferase, EC 2.7.4.16
   ATP + Thiamine phosphate ⇌ ADP + TPP  (cytosol)

5. Thiamin diphosphate phosphohydrolase, EC 3.6.1.15
   H2O + TPP → Phosphate + H+ + Thiamine phosphate  (cytosol)

6. thiamin phosphatase, extracellular, EC 3.1.3.-, 3.1.3.2
   H2O + Thiamine phosphate → Phosphate + H+ + Thiamin  (cytosol)

7. ATP:thiamin pyrophosphotransferase, EC 2.7.6.2
   ATP + Thiamin → AMP + TPP  (cytosol)

8. ATP:thiamin pyrophosphotransferase, EC 2.7.4.15, 2.7.6.2
   ATP + TPP ⇌ ADP + Thiamin triphosphate  (cytosol)

9. 1-Deoxy-D-xylulose-5-phosphate pyruvate-lyase (carboxylating), EC 2.2.1.7
   Pyruvate + H+ + Glyceraldehyde3-phosphate → CO2 + 1-deoxy-D-xylulose5-phosphate  (cytosol)

10. L-cysteine:[ThiI] sulfurtransferase, EC 2.8.1.7
   L-Cysteine + C15811 ⇌ L-Alanine + C15812  (cytosol)

11. glycine oxidase, EC 1.4.3.19
   Glycine → 3 H+ + Iminoglycine  (cytosol)

Subsystem: Thiamine metabolism